Organism: Lotus japonicus
Source: MapMan bin assignment (PLAZA 5.0)

Genes assigned to this bin (1):
- Lj4g0011684

MapMan bin: Cellular respiration > oxidative phosphorylation > NADH dehydrogenase complex > non-core modules > component CAL
Identifier: 2.4.1.4.11
Parent bin: Cellular respiration > oxidative phosphorylation > NADH dehydrogenase complex > non-core modules
